Organism: Citrus clementina
Source: MapMan bin assignment (PLAZA 5.0)

Genes assigned to this bin (1):
- LOC18044823 (4-hydroxyphenylpyruvate dioxygenase)

MapMan bin: Redox homeostasis > tocopherol biosynthesis > 4-hydroxyphenylpyruvate dioxygenase (HPPD)
Identifier: 10.6.2
Parent bin: Redox homeostasis > tocopherol biosynthesis
